# Arginine biosynthesis - Nesoenas mayeri (pink pigeon)
KEGG pathway nmay00220
Organism: Nesoenas mayeri (pink pigeon)
Derived from the reference map by orthology, which does not show that the pathway is active here.
Only part of this genome's gene assignments is listed here.
Class: Metabolism > Amino acid metabolism

Reactions:
  L-Citrulline + L-Aspartate => N-(L-Arginino)succinate. ATP + L-Citrulline + L-Aspartate <=> AMP + Diphosphate + N-(L-Arginino)succinate (R01954, EC 6.3.4.5). Catalysed by argininosuccinate synthase: ASS1 (308047521).
  L-Glutamine => Carbamoyl phosphate. 2 ATP + L-Glutamine + HCO3- + H2O <=> 2 ADP + Orthophosphate + L-Glutamate + Carbamoyl phosphate (R00575, EC 6.3.5.5). Catalysed by carbamoyl-phosphate synthase / aspartate carbamoyltransferase / dihydroorotase: CAD (308038770).
  N-Acetylornithine => L-Ornithine. N-Acetylornithine + H2O <=> Acetate + L-Ornithine (R00669, EC 3.5.1.14). Catalysed by aminoacylase: LOC308043977 (308043977).
  L-Glutamate <=> Ammonia. L-Glutamate + NAD+ + H2O <=> 2-Oxoglutarate + Ammonia + NADH + H+ (R00243, EC 1.4.1.3). Catalysed by glutamate dehydrogenase (NAD(P)+): GLUD1 (308042176), LOC308045807 (308045807).
  L-Glutamate <=> Ammonia. L-Glutamate + NADP+ + H2O <=> 2-Oxoglutarate + Ammonia + NADPH + H+ (R00248, EC 1.4.1.3). Catalysed by glutamate dehydrogenase (NAD(P)+): GLUD1, LOC308045807.
  L-Arginine <=> L-Citrulline. 2 L-Arginine + 4 Oxygen + 3 NADPH + 3 H+ <=> 2 Nitric oxide + 2 L-Citrulline + 3 NADP+ + 4 H2O (R00557, EC 1.14.13.39). Catalysed by nitric-oxide synthase, brain: NOS1 (308047155); nitric-oxide synthase, inducible: NOS2 (308047983).
  L-Glutamine => Ammonia. L-Glutamine + H2O <=> L-Glutamate + Ammonia (R00256, EC 6.3.5.5). Catalysed by carbamoyl-phosphate synthase / aspartate carbamoyltransferase / dihydroorotase: CAD.
  2-Oxoglutarate => L-Glutamate. L-Aspartate + 2-Oxoglutarate <=> Oxaloacetate + L-Glutamate (R00355, EC 2.6.1.1). Catalysed by aspartate aminotransferase, mitochondrial: GOT2 (308045176).
